Organism: Agromyces tardus. Proteins placed by automatic annotation (unreviewed entries).

Member: purine-nucleoside phosphorylase (EC 2.4.2.1). Genes: EDM22_01935 (A0A3M8AMP4)
  a purine 2'-deoxy-D-ribonucleoside + phosphate = a purine nucleobase + 2-deoxy-alpha-D-ribose 1-phosphate [RHEA:36431]

Pathway: purine nucleoside salvage (purine metabolism) in Agromyces tardus.
